IMP biosynthesis via de novo pathway in Ceratitis capitata

Class: Purine metabolism. Proteins placed by automatic annotation (unreviewed entries).

Sub-pathway: 5-amino-1-(5-phospho-D-ribosyl)imidazole from N(2)-formyl-N(1)-(5-phospho-D-ribosyl)glycinamide
Step 2 of 2: phosphoribosylformylglycinamidine cyclo-ligase (EC 6.3.3.1); phosphoribosylamine--glycine ligase (EC 6.3.4.13); phosphoribosylglycinamide formyltransferase 1 (EC 2.1.2.2). Genes: PUR2 (W8APA0)
  2-formamido-N(1)-(5-O-phospho-beta-D-ribosyl)acetamidine + ATP = 5-amino-1-(5-phospho-beta-D-ribosyl)imidazole + ADP + phosphate + H(+) [RHEA:23032]
  5-phospho-beta-D-ribosylamine + glycine + ATP = N(1)-(5-phospho-beta-D-ribosyl)glycinamide + ADP + phosphate + H(+) [RHEA:17453]
  N(1)-(5-phospho-beta-D-ribosyl)glycinamide + (6R)-10-formyltetrahydrofolate = N(2)-formyl-N(1)-(5-phospho-beta-D-ribosyl)glycinamide + (6S)-5,6,7,8-tetrahydrofolate + H(+) [RHEA:15053]

Sub-pathway: 5-amino-1-(5-phospho-D-ribosyl)imidazole-4-carboxamide from 5-amino-1-(5-phospho-D-ribosyl)imidazole-4-carboxylate
Step 2 of 2: adenylosuccinate lyase (EC 4.3.2.2). Genes: PUR8 (W8C837)
  N(6)-(1,2-dicarboxyethyl)-AMP = fumarate + AMP [RHEA:16853]
  (2S)-2-[5-amino-1-(5-phospho-beta-D-ribosyl)imidazole-4-carboxamido]succinate = 5-amino-1-(5-phospho-beta-D-ribosyl)imidazole-4-carboxamide + fumarate [RHEA:23920]

Sub-pathway: IMP from 5-formamido-1-(5-phospho-D-ribosyl)imidazole-4-carboxamide
Step 1 of 1: IMP cyclohydrolase (EC 3.5.4.10); phosphoribosylaminoimidazolecarboxamide formyltransferase (EC 2.1.2.3). Genes: PUR9 (W8ARC0), CCAP1982_LOCUS2962 (A0A811U6Y1)
  IMP + H2O = 5-formamido-1-(5-phospho-D-ribosyl)imidazole-4-carboxamide [RHEA:18445]
  (6R)-10-formyltetrahydrofolate + 5-amino-1-(5-phospho-beta-D-ribosyl)imidazole-4-carboxamide = 5-formamido-1-(5-phospho-D-ribosyl)imidazole-4-carboxamide + (6S)-5,6,7,8-tetrahydrofolate [RHEA:22192]
  10-formyldihydrofolate + 5-amino-1-(5-phospho-beta-D-ribosyl)imidazole-4-carboxamide = 5-formamido-1-(5-phospho-D-ribosyl)imidazole-4-carboxamide + 7,8-dihydrofolate [RHEA:59144]

Sub-pathway: N(1)-(5-phospho-D-ribosyl)glycinamide from 5-phospho-alpha-D-ribose 1-diphosphate
Step 1 of 2: amidophosphoribosyltransferase (EC 2.4.2.14). Genes: PUR1 (W8AXB2), CCAP1982_LOCUS4262 (A0A811U9N9), CCAP1982_LOCUS11870 (A0A811UXL2)
  5-phospho-beta-D-ribosylamine + L-glutamate + diphosphate = 5-phospho-alpha-D-ribose 1-diphosphate + L-glutamine + H2O [RHEA:14905]

Not placed at a step:
Other members. Genes: PUR6 (W8BH16), PUR4 (W8C4W9), CCAP1982_LOCUS9220 (A0A811USK7)
